# Pentose phosphate pathway - Candidatus Carsonella ruddii DC
KEGG pathway cri00030
Organism: Candidatus Carsonella ruddii DC (Prokaryotes > Bacteria > other Gammaproteobacteria > Carsonella)
Genes are placed on KEGG's reference pathway by orthology. The organism may not use every step.
Class: Metabolism > Carbohydrate metabolism

[Pentose phosphate pathway (Pentose phosphate cycle) (module M00004, partly present)]
(1) beta-D-Glucose 6-phosphate => D-Glucono-1,5-lactone 6-phosphate. Reaction R02736 or R10907. No gene is listed for this step.
(2) D-Glucono-1,5-lactone 6-phosphate => 6-Phospho-D-gluconate. Reaction R02035. No gene is listed for this step.
(3) 6-Phospho-D-gluconate => D-Ribulose 5-phosphate. 6-Phospho-D-gluconate + NADP+ <=> D-Ribulose 5-phosphate + CO2 + NADPH + H+ (R01528, EC 1.1.1.44). Catalysed by 6-phosphogluconate dehydrogenase: CRDC_00225. Alternatively: 6-Phospho-D-gluconate + NAD+ <=> D-Ribulose 5-phosphate + CO2 + NADH + H+ (R10221, EC 1.1.1.343). Catalysed by 6-phosphogluconate dehydrogenase: CRDC_00225.
(4) D-Ribulose 5-phosphate <=> D-Xylulose 5-phosphate (R01529, EC 5.1.3.1). Catalysed by ribulose-phosphate 3-epimerase: CRDC_00485.
(5) From the product of step 3: D-Ribulose 5-phosphate <=> D-Ribose 5-phosphate. Reaction R01056. No gene is listed for this step.
(6) D-Ribose 5-phosphate + D-Xylulose 5-phosphate <=> Sedoheptulose 7-phosphate + D-Glyceraldehyde 3-phosphate. Sedoheptulose 7-phosphate + D-Glyceraldehyde 3-phosphate <=> D-Ribose 5-phosphate + D-Xylulose 5-phosphate (R01641, EC 2.2.1.1). Catalysed by transketolase: CRDC_00075.
(7) Sedoheptulose 7-phosphate + D-Glyceraldehyde 3-phosphate <=> D-Erythrose 4-phosphate + D-Fructose 6-phosphate (R08575, EC 2.2.1.2). Catalysed by transaldolase: CRDC_00705.
(8) D-Erythrose 4-phosphate + D-Xylulose 5-phosphate <=> D-Fructose 6-phosphate + D-Glyceraldehyde 3-phosphate. D-Fructose 6-phosphate + D-Glyceraldehyde 3-phosphate <=> D-Erythrose 4-phosphate + D-Xylulose 5-phosphate (R01067, EC 2.2.1.1). Catalysed by transketolase: CRDC_00075.
(9) D-Fructose 6-phosphate <=> alpha-D-Glucose 6-phosphate. Reaction R13199. No gene is listed for this step.
(10) alpha-D-Glucose 6-phosphate <=> beta-D-Glucose 6-phosphate. Reaction R02739. No gene is listed for this step.

[Further reactions]
- D-Ribose 5-phosphate <=> 5-Phospho-alpha-D-ribose 1-diphosphate. ATP + D-Ribose 5-phosphate <=> AMP + 5-Phospho-alpha-D-ribose 1-diphosphate (R01049, EC 2.7.6.1). Catalysed by ribose-phosphate pyrophosphokinase: CRDC_00260.

[Modules complete in this genome]
- PRPP biosynthesis, ribose-5P => PRPP (M00005)
